A KEGG organism pathway
Organism: Devosia polycyclovorans (Prokaryotes > Bacteria > Alphaproteobacteria > Devosia)
Genes are placed on KEGG's reference pathway by orthology. The organism may not use every step.

[Interactions and regulation (reference wiring, genes placed by orthology)]
ACE4RL_00685 [ptsH] activates ACE4RL_00690 [manXa] by phosphorylation.
ACE4RL_00690 [manXa] is linked to D-Mannose 6-phosphate (relation type not given).
D-Mannose is linked to ACE4RL_00690 [manXa] (relation type not given).
Nitrogen is linked to ptsN (relation type not given).

[Genes]
ACE4RL_00685: HPr family phosphocarrier protein [K02784]
ACE4RL_00690: PTS sugar transporter subunit IIA [K02793; EC 2.7.1.191]
ptsP (ACE4RL_04390): (GenBank) phosphoenolpyruvate--protein phosphotransferase [K08484; EC 2.7.3.9]
ptsN (ACE4RL_01915): (GenBank) PTS IIA-like nitrogen regulatory protein PtsN [K02806; EC 2.7.1.-]

Name of this pathway: Phosphotransferase system (PTS) - Devosia polycyclovorans
KEGG pathway dpv02060
Class: Environmental Information Processing > Membrane transport
